Type IV secretion system in Candidatus Nitronauta litoralis

Genome GCA_015698285.1 (Other_Bacteria); 1 of 18 orthologous groups present.

- TraF, Type IV secretion/DNA transfer system protease TraF (COG4959): G3M70_10265 (QPJ62233.1, 228 aa)
Not found in this genome: VirB1 (COG6031), VirB2 (COG3838), VirB3 (COG3702), VirB4 (COG3451), VirB5 (COG6032), VirB6 (COG3704), VirB7 (COG6033), VirB8 (COG3736), VirB9 (COG3504), VirB10 (COG2948), VirB11 (COG0630), VirD2 (COG3843), VirD4 (COG3505), VirJ (COG3946), TrbD (COG5268), TrbF (COG3701), TrbL (COG3846)
